A KEGG organism pathway
Organism: Cellulomonas gilvus (Prokaryotes > Bacteria > Actinomycetota > Cellulomonas)
Derived from the reference map by orthology, which does not show that the pathway is active here.
Only part of this genome's gene assignments is listed here.

[Reactions]
- 3-Vinylcatechol => 2-Hydroxy-6-oxoocta-2,4,7-trienoate. 3-Vinylcatechol + Oxygen <=> 2-Hydroxy-6-oxoocta-2,4,7-trienoate (R05404, EC 1.13.11.2). Catalysed by catechol 2,3-dioxygenase: Celgi_1668.

Name of this pathway: Styrene degradation - Cellulomonas gilvus
KEGG pathway cga00643
Class: Metabolism > Xenobiotics biodegradation and metabolism
